A KEGG organism pathway
Organism: Leclercia adecarboxylata (Prokaryotes > Bacteria > Enterobacteria > Leclercia)
Projected from a reference pathway through KEGG orthologs, so not all of it need apply to this organism.

Reaction sequence 1:
1) beta-D-Glucose 6-phosphate => D-Glucono-1,5-lactone 6-phosphate. beta-D-Glucose 6-phosphate + NADP+ <=> D-Glucono-1,5-lactone 6-phosphate + NADPH + H+ (R02736, EC 1.1.1.363, 1.1.1.49). Catalysed by glucose-6-phosphate 1-dehydrogenase: APT61_08620. Alternatively: beta-D-Glucose 6-phosphate + NAD+ <=> D-Glucono-1,5-lactone 6-phosphate + NADH + H+ (R10907, EC 1.1.1.363). Catalysed by glucose-6-phosphate 1-dehydrogenase: APT61_08620.
2) D-Glucono-1,5-lactone 6-phosphate => 6-Phospho-D-gluconate. D-Glucono-1,5-lactone 6-phosphate + H2O <=> 6-Phospho-D-gluconate (R02035, EC 3.1.1.31). Catalysed by 6-phosphogluconolactonase: APT61_15900, APT61_19965.
3) 6-Phospho-D-gluconate => D-Ribulose 5-phosphate. 6-Phospho-D-gluconate + NADP+ <=> D-Ribulose 5-phosphate + CO2 + NADPH + H+ (R01528, EC 1.1.1.44). Catalysed by 6-phosphogluconate dehydrogenase: APT61_07805. Alternatively: 6-Phospho-D-gluconate + NAD+ <=> D-Ribulose 5-phosphate + CO2 + NADH + H+ (R10221, EC 1.1.1.343). Catalysed by 6-phosphogluconate dehydrogenase: APT61_07805.
4) D-Ribulose 5-phosphate <=> D-Xylulose 5-phosphate (R01529, EC 5.1.3.1). Catalysed by ribulose-phosphate 3-epimerase: APT61_01825.
5) From the product of step 3: D-Ribulose 5-phosphate <=> D-Ribose 5-phosphate. D-Ribose 5-phosphate <=> D-Ribulose 5-phosphate (R01056, EC 5.3.1.6). Catalysed by ribose 5-phosphate isomerase A: APT61_04085.
6) D-Ribose 5-phosphate + D-Xylulose 5-phosphate <=> Sedoheptulose 7-phosphate + D-Glyceraldehyde 3-phosphate. Sedoheptulose 7-phosphate + D-Glyceraldehyde 3-phosphate <=> D-Ribose 5-phosphate + D-Xylulose 5-phosphate (R01641, EC 2.2.1.1). Catalysed by transketolase: APT61_04045, APT61_05190, APT61_05195, APT61_06260, APT61_16710, APT61_16715.
7) Sedoheptulose 7-phosphate + D-Glyceraldehyde 3-phosphate <=> D-Erythrose 4-phosphate + D-Fructose 6-phosphate (R08575, EC 2.2.1.2). Catalysed by transaldolase: APT61_06265, APT61_19035.
8) D-Erythrose 4-phosphate + D-Xylulose 5-phosphate <=> D-Fructose 6-phosphate + D-Glyceraldehyde 3-phosphate. D-Fructose 6-phosphate + D-Glyceraldehyde 3-phosphate <=> D-Erythrose 4-phosphate + D-Xylulose 5-phosphate (R01067, EC 2.2.1.1). Catalysed by transketolase: APT61_04045, APT61_05190, APT61_05195, APT61_06260, APT61_16710, APT61_16715.
9) D-Fructose 6-phosphate <=> alpha-D-Glucose 6-phosphate. alpha-D-Glucose 6-phosphate <=> D-Fructose 6-phosphate (R13199, EC 5.3.1.9). Catalysed by glucose-6-phosphate isomerase: pgi (APT61_21005).
10) alpha-D-Glucose 6-phosphate <=> beta-D-Glucose 6-phosphate (R02739, EC 5.3.1.9). Catalysed by glucose-6-phosphate isomerase: pgi.

Reaction sequence 2:
1) beta-D-Glucose 6-phosphate => D-Glucono-1,5-lactone 6-phosphate. Reaction R02736 (APT61_08620), as in step 1 of reaction sequence 1.
2) D-Glucono-1,5-lactone 6-phosphate => 6-Phospho-D-gluconate. Reaction R02035 (APT61_15900, APT61_19965), as in step 2 of reaction sequence 1.
3) 6-Phospho-D-gluconate => 2-Dehydro-3-deoxy-6-phospho-D-gluconate. 6-Phospho-D-gluconate <=> 2-Dehydro-3-deoxy-6-phospho-D-gluconate + H2O (R02036, EC 4.2.1.12). Catalysed by phosphogluconate dehydratase: APT61_08625.
4) 2-Dehydro-3-deoxy-6-phospho-D-gluconate <=> D-Glyceraldehyde 3-phosphate + Pyruvate (R05605, EC 4.1.2.14). Catalysed by 2-dehydro-3-deoxyphosphogluconate aldolase / (4S)-4-hydroxy-2-oxoglutarate aldolase: APT61_08630.

Reaction sequence 3 (genes listed for only part of it):
1) D-Ribulose 5-phosphate + Formaldehyde <=> D-arabino-Hex-3-ulose 6-phosphate. Reaction R05338. No gene is listed for this step.
2) D-arabino-Hex-3-ulose 6-phosphate <=> D-Fructose 6-phosphate. Reaction R05339. No gene is listed for this step.
3) D-Fructose 6-phosphate => D-Fructose 1,6-bisphosphate. ATP + D-Fructose 6-phosphate <=> ADP + D-Fructose 1,6-bisphosphate (R00756, EC 2.7.1.11). Catalysed by 6-phosphofructokinase 1: APT61_00480; 6-phosphofructokinase 2: APT61_13055.
4) D-Fructose 1,6-bisphosphate <=> D-Glyceraldehyde 3-phosphate. D-Fructose 1,6-bisphosphate <=> Glycerone phosphate + D-Glyceraldehyde 3-phosphate (R01068, EC 4.1.2.13). Catalysed by fructose-bisphosphate aldolase, class II: APT61_04060, APT61_20745; fructose-bisphosphate aldolase, class I: APT61_07465.

Further reactions:
* D-Ribose 5-phosphate <=> 5-Phospho-alpha-D-ribose 1-diphosphate. ATP + D-Ribose 5-phosphate <=> AMP + 5-Phospho-alpha-D-ribose 1-diphosphate (R01049, EC 2.7.6.1). Catalysed by ribose-phosphate pyrophosphokinase: APT61_09170.
* 2-Dehydro-3-deoxy-D-gluconate => 2-Dehydro-3-deoxy-6-phospho-D-gluconate. ATP + 2-Dehydro-3-deoxy-D-gluconate <=> ADP + 2-Dehydro-3-deoxy-6-phospho-D-gluconate (R01541, EC 2.7.1.45). Catalysed by 2-dehydro-3-deoxygluconokinase: APT61_01205, APT61_21345.
* D-Fructose 1,6-bisphosphate => D-Fructose 6-phosphate. D-Fructose 1,6-bisphosphate + H2O <=> D-Fructose 6-phosphate + Orthophosphate (R00762, EC 3.1.3.11). Catalysed by fructose-1,6-bisphosphatase II: APT61_00520; fructose-1,6-bisphosphatase I: APT61_20035.
* alpha-D-Glucose 6-phosphate <=> beta-D-Fructose 6-phosphate (R02740, EC 5.3.1.9). Catalysed by glucose-6-phosphate isomerase: pgi.
* D-Gluconic acid => 6-Phospho-D-gluconate. ATP + D-Gluconic acid <=> ADP + 6-Phospho-D-gluconate (R01737, EC 2.7.1.12). Catalysed by gluconokinase: gntK (APT61_01605).
* D-Gluconic acid <=> 2-Keto-D-gluconic acid. D-Gluconic acid + NADP+ <=> 2-Keto-D-gluconic acid + NADPH + H+ (R01739, EC 1.1.1.215). Catalysed by glyoxylate/hydroxypyruvate/2-ketogluconate reductase: APT61_21355.
* D-Ribose <=> D-Ribose 5-phosphate. ATP + D-Ribose <=> ADP + D-Ribose 5-phosphate (R01051, EC 2.7.1.15). Catalysed by ribokinase: APT61_00075.
* alpha-D-Ribose 1-phosphate <=> D-Ribose 5-phosphate (R01057, EC 5.4.2.2, 5.4.2.7). Catalysed by phosphoglucomutase: APT61_16215; phosphopentomutase: APT61_19145.
* 2-Deoxy-D-ribose 1-phosphate <=> 2-Deoxy-D-ribose 5-phosphate (R02749, EC 5.4.2.7). Catalysed by phosphopentomutase: APT61_19145.
* 2-Deoxy-D-ribose 5-phosphate <=> D-Glyceraldehyde 3-phosphate. 2-Deoxy-D-ribose 5-phosphate <=> D-Glyceraldehyde 3-phosphate + Acetaldehyde (R01066, EC 4.1.2.4). Catalysed by deoxyribose-phosphate aldolase: APT61_19155.
* Deoxyribose <=> 2-Deoxy-D-ribose 5-phosphate. 2-Deoxy-D-ribose 5-phosphate + ADP <=> Deoxyribose + ATP (R02750, EC 2.7.1.15, 2.7.1.229). Catalysed by ribokinase: APT61_00075; deoxyribokinase: APT61_21940.
* D-Glucose => D-Glucono-1,5-lactone. D-Glucose + Ubiquinone <=> D-Glucono-1,5-lactone + Ubiquinol (R06620, EC 1.1.5.2). Catalysed by quinoprotein glucose dehydrogenase: APT61_10320, APT61_18435.
* D-Ribose 1,5-bisphosphate => 5-Phospho-alpha-D-ribose 1-diphosphate. D-Ribose 1,5-bisphosphate + ATP <=> 5-Phospho-alpha-D-ribose 1-diphosphate + ADP (R06836, EC 2.7.4.23). Catalysed by ribose 1,5-bisphosphokinase: APT61_20700.

Name of this pathway: Pentose phosphate pathway - Leclercia adecarboxylata
KEGG pathway lax00030
Class: Metabolism > Carbohydrate metabolism

Modules complete in this genome:
* Glucuronate degradation, glucuronate => pyruvate + glyceraldehyde-3P (M00061)
* Pentose phosphate pathway (Pentose phosphate cycle) (M00004)
* PRPP biosynthesis, ribose-5P => PRPP (M00005)
* Pentose phosphate pathway, oxidative phase, glucose-6P => ribulose-5P (M00006)
* Pentose phosphate pathway, non-oxidative phase, fructose-6P => ribose-5P (M00007)
* Entner-Doudoroff pathway, glucose-6P => glyceraldehyde-3P + pyruvate (M00008)
* Galacturonate degradation, bacteria, galacturonate => pyruvate + glyceraldehyde-3P (M00631)
